7,8-dihydroneopterin triphosphate biosynthesis in Ellagibacter isourolithinifaciens

Class: Cofactor biosynthesis. Proteins placed by automatic annotation (unreviewed entries).

Sub-pathway: 7,8-dihydroneopterin triphosphate from GTP
Step 1 of 1: GTP cyclohydrolase I (EC 3.5.4.16). Genes: folE (F8C90_08910, A0A6N6NM86)
  GTP + H2O = 7,8-dihydroneopterin 3'-triphosphate + formate + H(+) [RHEA:17473]
